One subsystem of EMBL GEMs Geminicoccus roseus DSM 18922, a genome-scale metabolic model of Geminicoccus roseus DSM 18922: 135 reactions and 121 genes.
The model file names no subsystems; reactions are grouped by the subsystem or pathway that their identifiers have in BiGG, VMH, KEGG or MetaCyc, so a group may be only a fragment of its pathway.

reaction | equation | compartment | EC | gene rule | PMID
1,2 diacylglycerol transport via flipping (periplasm to cytoplasm, n-C16:0) | 1,2-Diacyl-sn-glycerol (dihexadecanoyl, n-C16:0) [periplasm] => 1,2-Diacyl-sn-glycerol (dihexadecanoyl, n-C16:0) [cytosol] | several | - | - | -
1,2 diacylglycerol transport via flipping (periplasm to cytoplasm, n-C16:1) | 1,2-Diacyl-sn-glycerol (dihexadec-9-enoyl, n-C16:1) [periplasm] => 1,2-Diacyl-sn-glycerol (dihexadec-9-enoyl, n-C16:1) [cytosol] | several | - | - | -
1,2 diacylglycerol transport via flipping (periplasm to cytoplasm, n-C18:1) | 1,2-Diacyl-sn-glycerol (dioctadec-11-enoyl, n-C18:1) [periplasm] => 1,2-Diacyl-sn-glycerol (dioctadec-11-enoyl, n-C18:1) [cytosol] | several | - | - | -
2-Acyl-sn-glycero-3-phosphoethanolamine (n-C16:0) transporter via facilitated diffusion (periplasm) | 2-Acyl-sn-glycero-3-phosphoethanolamine (n-C16:0) [periplasm] => 2-Acyl-sn-glycero-3-phosphoethanolamine (n-C16:0) [cytosol] | several | - | - | -
2DHGLCNkt tpp | H+ [periplasm] + 2-Dehydro-D-gluconate [periplasm] => H+ [cytosol] + 2-Dehydro-D-gluconate [cytosol] | several | - | - | -
D Glycerate 2 phosphate phosphate antiporter periplasm | Phosphate [cytosol] + D-Glycerate 2-phosphate [periplasm] => D-Glycerate 2-phosphate [cytosol] + Phosphate [periplasm] | several | - | - | -
3,4DHBZ1t LPAREN pp RPAREN | H+ [periplasm] + 3,4-Dihydroxybenzoate [periplasm] <=> H+ [cytosol] + 3,4-Dihydroxybenzoate [cytosol] | several | - | WP_084507837.1 | -
3OXOADPt LPAREN pp RPAREN | H+ [periplasm] + 3-Oxoadipate [periplasm] <=> H+ [cytosol] + 3-Oxoadipate [cytosol] | several | - | WP_027134048.1 | -
3 Phospho D glycerate phosphate antiporter periplasm | Phosphate [cytosol] + 3-Phospho-D-glycerate [periplasm] => 3-Phospho-D-glycerate [cytosol] + Phosphate [periplasm] | several | - | - | -
4-hydroxybenzoaldehyde transport in via proton symport  (periplasm) | H+ [periplasm] + 4-Hydroxybenzaldehyde [periplasm] => H+ [cytosol] + 4-Hydroxybenzaldehyde [cytosol] | several | - | - | -
4 hydroxyphenylacetate transport in via proton symport periplasm | H+ [periplasm] + 4-Hydroxyphenylacetate [periplasm] => H+ [cytosol] + 4-Hydroxyphenylacetate [cytosol] | several | - | WP_027135854.1 or WP_084506758.1 | -
4-hydroxy-L-threonine transport | H+ [periplasm] + 4-Hydroxy-L-threonine [periplasm] <=> 4-Hydroxy-L-threonine [cytosol] + H+ [cytosol] | several | - | - | -
Cisaconitate transport periplasm | Cis-Aconitate [periplasm] => Cis-Aconitate [cytosol] | several | - | - | -
Adenosine transport in via proton symport (periplasm) | Adenosine [periplasm] + H+ [periplasm] <=> Adenosine [cytosol] + H+ [cytosol] | several | - | - | -
D-alanyl-D-alanine (DalaDala) transport via ABC system (periplasm) | ATP [cytosol] + H2O [cytosol] + D-Alanyl-D-alanine [periplasm] => ADP [cytosol] + D-Alanyl-D-alanine [cytosol] + H+ [cytosol] + Phosphate [cytosol] | several | - | (WP_027133335.1 and WP_027133721.1 and WP_027135374.1 and WP_027135376.1 and WP_084507831.1) or (WP_027134720.1 and WP_027134721.1 and WP_027134722.1 and WP_027134723.1 and WP_051329112.1) | -
L-alanine transport in via sodium symport (periplasm) | L-Alanine [periplasm] + Sodium [periplasm] => L-Alanine [cytosol] + Sodium [cytosol] | several | - | WP_027136074.1 | -
Arsenite transporter via sodium antiport (periplasm) | Arsenite [cytosol] + Sodium [periplasm] => Sodium [cytosol] + Arsenite [periplasm] | several | - | WP_027135637.1 | -
L-aspartate transport via ABC system (periplasm) | ATP [cytosol] + H2O [cytosol] + L-Aspartate [periplasm] => ADP [cytosol] + L-Aspartate [cytosol] + H+ [cytosol] + Phosphate [cytosol] | several | 3.6.3.21 | WP_027135936.1 and WP_027135939.1 and WP_035485872.1 and WP_035487886.1 | -
Butanesulfonate transport via ABC system (periplasm) | ATP [cytosol] + H2O [cytosol] + Butanesulfonate [periplasm] => ADP [cytosol] + Butanesulfonate [cytosol] + H+ [cytosol] + Phosphate [cytosol] | several | - | - | -
Benzyl alcohol transport in via proton symport (periplasm) | H+ [periplasm] + Benzyl alcohol [periplasm] => H+ [cytosol] + Benzyl alcohol [cytosol] | several | - | - | -
Benzoate transport in via proton symport (periplasm) | H+ [periplasm] + Benzoate [periplasm] => H+ [cytosol] + Benzoate [cytosol] | several | - | WP_084507837.1 | -
Calcium transport via ABC system (periplasm) | ATP [cytosol] + H2O [cytosol] + Calcium [periplasm] => ADP [cytosol] + Calcium [cytosol] + H+ [cytosol] + Phosphate [cytosol] | several | 3.6.3.8 | WP_051329444.1 | -
L-Cysteinylglycine (Cys-Gly) transport via ABC system (periplasm) | ATP [cytosol] + H2O [cytosol] + Cys-Gly [periplasm] => ADP [cytosol] + Cys-Gly [cytosol] + H+ [cytosol] + Phosphate [cytosol] | several | - | WP_027134720.1 and WP_027134721.1 and WP_027134722.1 and WP_027134723.1 and WP_051329112.1 | -
CO2 transporter via diffusion (periplasm) | CO2 [periplasm] <=> CO2 [cytosol] | several | - | none (spontaneous) | -
L-carnitine outward transport (H+ antiport) | L-Carnitine [periplasm] + H+ [periplasm] <=> L-Carnitine [cytosol] + H+ [cytosol] | several | - | WP_027134048.1 | -
Deoxy D ribose transport via proton symport periplasm | H+ [periplasm] + Deoxyribose [periplasm] <=> H+ [cytosol] + Deoxyribose [cytosol] | several | - | - | -
1-deoxy-d-xyluose transport | H+ [periplasm] + 1-deoxy-D-xylulose [periplasm] => 1-deoxy-D-xylulose [cytosol] + H+ [cytosol] | several | - | - | -
Ethanesulfonate transport via ABC system (periplasm) | ATP [cytosol] + H2O [cytosol] + Ethanesulfonate [periplasm] => ADP [cytosol] + Ethanesulfonate [cytosol] + H+ [cytosol] + Phosphate [cytosol] | several | - | WP_027136113.1 and WP_027136115.1 and WP_035484837.1 | -
Ethanol reversible transport via diffusion (periplasm) | Ethanol [periplasm] <=> Ethanol [cytosol] | several | - | none (spontaneous) | -
Fatty-acid--CoA ligase (isobutanoate transport via vectoral Co-A coupling) | ATP [cytosol] + Coenzyme A [cytosol] + H+ [periplasm] + Isobutyrate [periplasm] => AMP [cytosol] + H+ [cytosol] + Diphosphate [cytosol] + Isobutyryl-CoA [cytosol] | several | - | - | -
Formamide transport | Formamide [cytosol] <=> Formamide [periplasm] | several | - | - | -
Fructoselysine transport via proton symport (periplasm) | Fructoselysine [periplasm] + H+ [periplasm] => Fructoselysine [cytosol] + H+ [cytosol] | several | - | - | -
Sn-glycerol-3-phosphocholine transport via ABC system (periplasm) | ATP [cytosol] + H2O [cytosol] + Sn-Glycero-3-phosphocholine [periplasm] => ADP [cytosol] + Sn-Glycero-3-phosphocholine [cytosol] + H+ [cytosol] + Phosphate [cytosol] | several | - | WP_027133272.1 and WP_027133273.1 and WP_027133274.1 and WP_027134512.1 | -
Sn-glycerol-3-phosphoethanolamine transport via ABC system (periplasm) | ATP [cytosol] + H2O [cytosol] + Sn-Glycero-3-phosphoethanolamine [periplasm] => ADP [cytosol] + Sn-Glycero-3-phosphoethanolamine [cytosol] + H+ [cytosol] + Phosphate [cytosol] | several | - | WP_027133272.1 and WP_027133273.1 and WP_027133274.1 and WP_027134512.1 | -
Sn-glycerol-3-phosphoglycerol transport via ABC system (periplasm) | ATP [cytosol] + H2O [cytosol] + Glycerophosphoglycerol [periplasm] => ADP [cytosol] + Glycerophosphoglycerol [cytosol] + H+ [cytosol] + Phosphate [cytosol] | several | - | WP_027133272.1 and WP_027133273.1 and WP_027133274.1 and WP_027134512.1 | -
Sn-glycerol-3-phosphoethanolamine transport via ABC system (periplasm) | ATP [cytosol] + H2O [cytosol] + Sn-Glycero-3-phospho-1-inositol [periplasm] => ADP [cytosol] + Sn-Glycero-3-phospho-1-inositol [cytosol] + H+ [cytosol] + Phosphate [cytosol] | several | - | WP_027133272.1 and WP_027133273.1 and WP_027133274.1 and WP_027134512.1 | -
Sn-glycerol-3-phosphoserine transport via ABC system (periplasm) | ATP [cytosol] + H2O [cytosol] + Glycerophosphoserine [periplasm] => ADP [cytosol] + Glycerophosphoserine [cytosol] + H+ [cytosol] + Phosphate [cytosol] | several | - | WP_027133272.1 and WP_027133273.1 and WP_027133274.1 and WP_027134512.1 | -
L-galactonate transport via proton symport (periplasm) | L-Galactonate [periplasm] + H+ [periplasm] => L-Galactonate [cytosol] + H+ [cytosol] | several | - | WP_027135854.1 | -
D-galactose transport in via proton symport (periplasm) | D-Galactose [periplasm] + H+ [periplasm] => D-Galactose [cytosol] + H+ [cytosol] | several | - | WP_084506537.1 | -
D-glucose transport via ABC system (periplasm) | ATP [cytosol] + H2O [cytosol] + D-Glucose [periplasm] => ADP [cytosol] + D-Glucose [cytosol] + H+ [cytosol] + Phosphate [cytosol] | several | 3.6.3.17 | WP_027134866.1 and WP_027134868.1 and WP_035485458.1 and WP_051329139.1 | -
D-glucose transport in via proton symport (periplasm) | D-Glucose [periplasm] + H+ [periplasm] => D-Glucose [cytosol] + H+ [cytosol] | several | - | WP_084506537.1 | -
L-glutamine transport via ABC system (periplasm) | ATP [cytosol] + H2O [cytosol] + L-Glutamine [periplasm] => ADP [cytosol] + L-Glutamine [cytosol] + H+ [cytosol] + Phosphate [cytosol] | several | 3.6.3.21 | WP_027134207.1 and WP_027134680.1 | -
L-glutamate transport via ABC system (periplasm) | ATP [cytosol] + H2O [cytosol] + L-Glutamate [periplasm] => ADP [cytosol] + L-Glutamate [cytosol] + H+ [cytosol] + Phosphate [cytosol] | several | 3.6.3.21 | WP_027135936.1 and WP_027135939.1 and WP_035485872.1 and WP_035487886.1 | -
Glycine betaine transport via ABC system (periplasm) | ATP [cytosol] + H2O [cytosol] + Glycine betaine [periplasm] => ADP [cytosol] + Glycine betaine [cytosol] + H+ [cytosol] + Phosphate [cytosol] | several | - | WP_027135504.1 and WP_027135505.1 and WP_035485713.1 | -
Glycine betaine transport via proton symport (periplasm) | Glycine betaine [periplasm] + H+ [periplasm] => Glycine betaine [cytosol] + H+ [cytosol] | several | - | WP_027134048.1 | -
Sn-Glycerol 2-phosphate transport via ABC system (periplasm) | ATP [cytosol] + H2O [cytosol] + Glycerol 2-phosphate [periplasm] => ADP [cytosol] + Glycerol 2-phosphate [cytosol] + H+ [cytosol] + Phosphate [cytosol] | several | - | WP_027133272.1 and WP_027133273.1 and WP_027133274.1 and WP_027134512.1 | -
Sn-Glycerol 3-phosphate transport via ABC system (periplasm) | ATP [cytosol] + H2O [cytosol] + Glycerol 3-phosphate [periplasm] => ADP [cytosol] + Glycerol 3-phosphate [cytosol] + H+ [cytosol] + Phosphate [cytosol] | several | 3.6.3.20 | WP_027133272.1 and WP_027133273.1 and WP_027133274.1 and WP_027134512.1 | -
Glycerol transport via channel (periplasm) | Glycerol [cytosol] <=> Glycerol [periplasm] | several | - | none (spontaneous) | -
Glycine transport in via sodium symport (periplasm) | Glycine [periplasm] + Sodium [periplasm] => Glycine [cytosol] + Sodium [cytosol] | several | - | WP_027136074.1 | -
Guanosine transport in via proton symport (periplasm) | Guanosine [periplasm] + H+ [periplasm] => Guanosine [cytosol] + H+ [cytosol] | several | - | - | -
Reduced glutathione via ABC system (periplasm) | ATP [cytosol] + H2O [cytosol] + Reduced glutathione [periplasm] => ADP [cytosol] + Reduced glutathione [cytosol] + H+ [cytosol] + Phosphate [cytosol] | several | - | (WP_027133719.1 and WP_027133720.1 and WP_027135376.1 and WP_051329525.1) or (WP_027133719.1 and WP_027133720.1 and WP_035484676.1 and WP_051329525.1) | -
H2O transport via diffusion (periplasm) | H2O [periplasm] <=> H2O [cytosol] | several | - | WP_027133747.1 (can also be spontaneous) | -
Hexanoate transport via proton symport, reversible (periplasm) | H+ [periplasm] + Hexanoate (n-C6:0) [periplasm] <=> H+ [cytosol] + Hexanoate (n-C6:0) [cytosol] | several | - | - | -
L-histidine transport via ABC system (periplasm) | ATP [cytosol] + H2O [cytosol] + L-Histidine [periplasm] => ADP [cytosol] + H+ [cytosol] + L-Histidine [cytosol] + Phosphate [cytosol] | several | 3.6.3.21 | (WP_027134207.1 and WP_027134680.1) or (WP_027135936.1 and WP_027135939.1 and WP_035485872.1 and WP_035487886.1) | -
Hypoxanthine transport (periplasm) | Hypoxanthine [periplasm] <=> Hypoxanthine [cytosol] | several | - | - | -
ICITt kt | H+ [periplasm] + Isocitrate [periplasm] <=> H+ [cytosol] + Isocitrate [cytosol] | several | - | - | -
L-isoleucine transport via ABC system (periplasm) | ATP [cytosol] + H2O [cytosol] + L-Isoleucine [periplasm] => ADP [cytosol] + H+ [cytosol] + L-Isoleucine [cytosol] + Phosphate [cytosol] | several | - | (WP_027135936.1 and WP_027135939.1 and WP_035485872.1 and WP_035487886.1) or (WP_027132845.1 and WP_027132846.1 and WP_027132847.1 and WP_027134647.1 and WP_035484650.1) | -
Inosine transport in via proton symport (periplasm) | H+ [periplasm] + Inosine [periplasm] <=> H+ [cytosol] + Inosine [cytosol] | several | - | - | -
Isethionate transport via ABC system (periplasm) | ATP [cytosol] + H2O [cytosol] + Isethionic acid [periplasm] => ADP [cytosol] + H+ [cytosol] + Isethionic acid [cytosol] + Phosphate [cytosol] | several | - | WP_027136113.1 and WP_027136115.1 and WP_035484837.1 | -
KDO(2)-lipid IV A transport via ABC system (periplasm) | ATP [cytosol] + H2O [cytosol] + KDO(2)-lipid IV(A) [cytosol] => ADP [cytosol] + H+ [cytosol] + Phosphate [cytosol] + KDO(2)-lipid IV(A) [periplasm] | several | - | WP_027134602.1 or WP_035485204.1 or WP_051328986.1 | -
Lactose transport via proton aniport (periplasm) | Lactose [cytosol] + H+ [periplasm] => H+ [cytosol] + Lactose [periplasm] | several | - | WP_027135484.1 | -
L-leucine transport via ABC system (periplasm) | ATP [cytosol] + H2O [cytosol] + L-Leucine [periplasm] => ADP [cytosol] + H+ [cytosol] + L-Leucine [cytosol] + Phosphate [cytosol] | several | - | (WP_027132846.1 and WP_027132847.1 and WP_027136228.1 and WP_035484650.1) or (WP_027135936.1 and WP_027135939.1 and WP_035485872.1 and WP_035487886.1) or (WP_027132845.1 and WP_027132846.1 and WP_027132847.1 and WP_027134647.1 and WP_035484650.1) or (WP_027132845.1 and WP_027132846.1 and WP_027132847.1 and WP_027136225.1 and WP_035484650.1) or (WP_027132845.1 and WP_027132846.1 and WP_027132847.1 and WP_027136225.1 and WP_035484976.1) or (WP_027132846.1 and WP_027132847.1 and WP_027136225.1 and WP_027136228.1 and WP_035484976.1) | -
Melibiose transport in via antiport (periplasm) | Melibiose [cytosol] + H+ [periplasm] => H+ [cytosol] + Melibiose [periplasm] | several | - | WP_027135484.1 | -
Methanol reversible transport via diffusion (periplasm) | Methanol [periplasm] <=> Methanol [cytosol] | several | - | none (spontaneous) | -
L-methionine transport via ABC system (periplasm) | ATP [cytosol] + H2O [cytosol] + L-Methionine [periplasm] => ADP [cytosol] + H+ [cytosol] + L-Methionine [cytosol] + Phosphate [cytosol] | several | - | (WP_027134198.1 and WP_027134199.1) or (WP_027134198.1 and WP_027134199.1 and WP_084507778.1) or (WP_027135936.1 and WP_027135939.1 and WP_035485872.1 and WP_035487886.1) | -
Methanesulfonate transport via ABC system (periplasm) | ATP [cytosol] + H2O [cytosol] + Methanesulfonate [periplasm] => ADP [cytosol] + H+ [cytosol] + Methanesulfonate [cytosol] + Phosphate [cytosol] | several | - | WP_027136113.1 and WP_027136115.1 and WP_035484837.1 | -
Nitrate transport in via proton symport (periplasm) | H+ [periplasm] + Nitrate [periplasm] => H+ [cytosol] + Nitrate [cytosol] | several | - | WP_027132694.1 | -
Oxaloacetate transport via proton symport 2 H  periplasm | 2 H+ [periplasm] + Oxaloacetate [periplasm] => 2 H+ [cytosol] + Oxaloacetate [cytosol] | several | - | - | -
Ornithine transport via ABC system (periplasm) | ATP [cytosol] + H2O [cytosol] + Ornithine [periplasm] => ADP [cytosol] + H+ [cytosol] + Ornithine [cytosol] + Phosphate [cytosol] | several | 3.6.3.21 | WP_027133308.1 and WP_027133309.1 and WP_027133313.1 and WP_035484825.1 | -
Oxalate:Formate antiporter (periplasm) | Formate [cytosol] + Oxalate [periplasm] <=> Oxalate [cytosol] + Formate [periplasm] | several | - | - | -
Phosphatidate transport via ABC system (n-C12:0, periplasm) | ATP [cytosol] + H2O [cytosol] + 1,2-didodecanoyl-sn-glycerol 3-phosphate [cytosol] => ADP [cytosol] + H+ [cytosol] + Phosphate [cytosol] + 1,2-didodecanoyl-sn-glycerol 3-phosphate [periplasm] | several | - | WP_027134602.1 or WP_035485204.1 or WP_051328986.1 | -
Phosphatidate transport via ABC system (n-C14:0, periplasm) | ATP [cytosol] + H2O [cytosol] + 1,2-ditetradecanoyl-sn-glycerol 3-phosphate [cytosol] => ADP [cytosol] + H+ [cytosol] + Phosphate [cytosol] + 1,2-ditetradecanoyl-sn-glycerol 3-phosphate [periplasm] | several | - | WP_027134602.1 or WP_035485204.1 or WP_051328986.1 | -
Phosphatidate transport via ABC system (n-C14:1, periplasm) | ATP [cytosol] + H2O [cytosol] + 1,2-ditetradec-7-enoyl-sn-glycerol 3-phosphate [cytosol] => ADP [cytosol] + H+ [cytosol] + Phosphate [cytosol] + 1,2-ditetradec-7-enoyl-sn-glycerol 3-phosphate [periplasm] | several | - | WP_027134602.1 or WP_035485204.1 or WP_051328986.1 | -
Phosphatidate transport via ABC system (n-C16:0, periplasm) | ATP [cytosol] + H2O [cytosol] + 1,2-dihexadecanoyl-sn-glycerol 3-phosphate [cytosol] => ADP [cytosol] + H+ [cytosol] + Phosphate [cytosol] + 1,2-dihexadecanoyl-sn-glycerol 3-phosphate [periplasm] | several | - | WP_027134602.1 or WP_035485204.1 or WP_051328986.1 | -
Phosphatidate transport via ABC system (n-C16:1, periplasm) | ATP [cytosol] + H2O [cytosol] + 1,2-dihexadec-9-enoyl-sn-glycerol 3-phosphate [cytosol] => ADP [cytosol] + H+ [cytosol] + Phosphate [cytosol] + 1,2-dihexadec-9-enoyl-sn-glycerol 3-phosphate [periplasm] | several | - | WP_027134602.1 or WP_035485204.1 or WP_051328986.1 | -
Phosphatidate transport via ABC system (n-C18:0, periplasm) | ATP [cytosol] + H2O [cytosol] + 1,2-dioctadecanoyl-sn-glycerol 3-phosphate [cytosol] => ADP [cytosol] + H+ [cytosol] + Phosphate [cytosol] + 1,2-dioctadecanoyl-sn-glycerol 3-phosphate [periplasm] | several | - | WP_027134602.1 or WP_035485204.1 or WP_051328986.1 | -
Phosphatidate transport via ABC system (n-C18:1, periplasm) | ATP [cytosol] + H2O [cytosol] + 1,2-dioctadec-11-enoyl-sn-glycerol 3-phosphate [cytosol] => ADP [cytosol] + H+ [cytosol] + Phosphate [cytosol] + 1,2-dioctadec-11-enoyl-sn-glycerol 3-phosphate [periplasm] | several | - | WP_027134602.1 or WP_035485204.1 or WP_051328986.1 | -
Phenylacetic acid transport via sodium symport MSF | Sodium [periplasm] + Phenylacetic acid [periplasm] <=> Sodium [cytosol] + Phenylacetic acid [cytosol] | several | - | - | -
Phosphatidylethanolamine transport via ABC system (n-C12:0, periplasm) | ATP [cytosol] + H2O [cytosol] + Phosphatidylethanolamine (didodecanoyl, n-C12:0) [cytosol] => ADP [cytosol] + H+ [cytosol] + Phosphate [cytosol] + Phosphatidylethanolamine (didodecanoyl, n-C12:0) [periplasm] | several | - | WP_027134602.1 or WP_035485204.1 or WP_051328986.1 | -
Phosphatidylethanolamine transport via ABC system (n-C14:0, periplasm) | ATP [cytosol] + H2O [cytosol] + Phosphatidylethanolamine (ditetradecanoyl, n-C14:0) [cytosol] => ADP [cytosol] + H+ [cytosol] + Phosphate [cytosol] + Phosphatidylethanolamine (ditetradecanoyl, n-C14:0) [periplasm] | several | - | WP_027134602.1 or WP_035485204.1 or WP_051328986.1 | -
Phosphatidylethanolamine transport via ABC system (n-C14:1, periplasm) | ATP [cytosol] + H2O [cytosol] + Phosphatidylethanolamine (ditetradec-7-enoyl, n-C14:1) [cytosol] => ADP [cytosol] + H+ [cytosol] + Phosphate [cytosol] + Phosphatidylethanolamine (ditetradec-7-enoyl, n-C14:1) [periplasm] | several | - | WP_027134602.1 or WP_035485204.1 or WP_051328986.1 | -
Phosphatidylethanolamine transport via ABC system (n-C16:0, periplasm) | ATP [cytosol] + H2O [cytosol] + Phosphatidylethanolamine (dihexadecanoyl, n-C16:0) [cytosol] => ADP [cytosol] + H+ [cytosol] + Phosphate [cytosol] + Phosphatidylethanolamine (dihexadecanoyl, n-C16:0) [periplasm] | several | - | WP_027134602.1 or WP_035485204.1 or WP_051328986.1 | -
Phosphatidylethanolamine transport via ABC system (n-C16:1, periplasm) | ATP [cytosol] + H2O [cytosol] + Phosphatidylethanolamine (dihexadec-9enoyl, n-C16:1) [cytosol] => ADP [cytosol] + H+ [cytosol] + Phosphate [cytosol] + Phosphatidylethanolamine (dihexadec-9enoyl, n-C16:1) [periplasm] | several | - | WP_027134602.1 or WP_035485204.1 or WP_051328986.1 | -
Phosphatidylethanolamine transport via ABC system (n-C18:0, periplasm) | ATP [cytosol] + H2O [cytosol] + Phosphatidylethanolamine (dioctadecanoyl, n-C18:0) [cytosol] => ADP [cytosol] + H+ [cytosol] + Phosphate [cytosol] + Phosphatidylethanolamine (dioctadecanoyl, n-C18:0) [periplasm] | several | - | WP_027134602.1 or WP_035485204.1 or WP_051328986.1 | -
Phosphatidylethanolamine transport via ABC system (n-C18:1, periplasm) | ATP [cytosol] + H2O [cytosol] + Phosphatidylethanolamine (dioctadec-11-enoyl, n-C18:1) [cytosol] => ADP [cytosol] + H+ [cytosol] + Phosphate [cytosol] + Phosphatidylethanolamine (dioctadec-11-enoyl, n-C18:1) [periplasm] | several | - | WP_027134602.1 or WP_035485204.1 or WP_051328986.1 | -
Phosphatidylglycerol transport via ABC system (n-C12:0, periplasm) | ATP [cytosol] + H2O [cytosol] + Phosphatidylglycerol (didodecanoyl, n-C12:0) [cytosol] => ADP [cytosol] + H+ [cytosol] + Phosphate [cytosol] + Phosphatidylglycerol (didodecanoyl, n-C12:0) [periplasm] | several | - | WP_027134602.1 or WP_035485204.1 or WP_051328986.1 | -
Phosphatidylglycerol transport via ABC system (n-C14:0, periplasm) | ATP [cytosol] + H2O [cytosol] + Phosphatidylglycerol (ditetradecanoyl, n-C14:0) [cytosol] => ADP [cytosol] + H+ [cytosol] + Phosphate [cytosol] + Phosphatidylglycerol (ditetradecanoyl, n-C14:0) [periplasm] | several | - | WP_027134602.1 or WP_035485204.1 or WP_051328986.1 | -
Phosphatidylglycerol transport via ABC system (n-C14:1, periplasm) | ATP [cytosol] + H2O [cytosol] + Phosphatidylglycerol (ditetradec-7-enoyl, n-C14:1) [cytosol] => ADP [cytosol] + H+ [cytosol] + Phosphate [cytosol] + Phosphatidylglycerol (ditetradec-7-enoyl, n-C14:1) [periplasm] | several | - | WP_027134602.1 or WP_035485204.1 or WP_051328986.1 | -
Phosphatidylglycerol transport via ABC system (n-C16:0, periplasm) | ATP [cytosol] + H2O [cytosol] + Phosphatidylglycerol (dihexadecanoyl, n-C16:0) [cytosol] => ADP [cytosol] + H+ [cytosol] + Phosphate [cytosol] + Phosphatidylglycerol (dihexadecanoyl, n-C16:0) [periplasm] | several | - | WP_027134602.1 or WP_035485204.1 or WP_051328986.1 | -
Phosphatidylglycerol transport via ABC system (n-C16:1, periplasm) | ATP [cytosol] + H2O [cytosol] + Phosphatidylglycerol (dihexadec-9-enoyl, n-C16:1) [cytosol] => ADP [cytosol] + H+ [cytosol] + Phosphate [cytosol] + Phosphatidylglycerol (dihexadec-9-enoyl, n-C16:1) [periplasm] | several | - | WP_027134602.1 or WP_035485204.1 or WP_051328986.1 | -
Phosphatidylglycerol transport via ABC system (n-C18:0, periplasm) | ATP [cytosol] + H2O [cytosol] + Phosphatidylglycerol (dioctadecanoyl, n-C18:0) [cytosol] => ADP [cytosol] + H+ [cytosol] + Phosphate [cytosol] + Phosphatidylglycerol (dioctadecanoyl, n-C18:0) [periplasm] | several | - | WP_027134602.1 or WP_035485204.1 or WP_051328986.1 | -
Phosphatidylglycerol transport via ABC system (n-C18:1, periplasm) | ATP [cytosol] + H2O [cytosol] + Phosphatidylglycerol (dioctadec-11-enoyl, n-C18:1) [cytosol] => ADP [cytosol] + H+ [cytosol] + Phosphate [cytosol] + Phosphatidylglycerol (dioctadec-11-enoyl, n-C18:1) [periplasm] | several | - | WP_027134602.1 or WP_035485204.1 or WP_051328986.1 | -
Phosphatidylglycerophosphate transport via ABC system (n-C12:0, periplasm) | ATP [cytosol] + H2O [cytosol] + Phosphatidylglycerophosphate (didodecanoyl, n-C12:0) [cytosol] => ADP [cytosol] + H+ [cytosol] + Phosphate [cytosol] + Phosphatidylglycerophosphate (didodecanoyl, n-C12:0) [periplasm] | several | - | WP_027134602.1 or WP_035485204.1 or WP_051328986.1 | -
Phosphatidylglycerophosphate transport via ABC system (n-C14:0, periplasm) | ATP [cytosol] + H2O [cytosol] + Phosphatidylglycerophosphate (ditetradecanoyl, n-C14:0) [cytosol] => ADP [cytosol] + H+ [cytosol] + Phosphate [cytosol] + Phosphatidylglycerophosphate (ditetradecanoyl, n-C14:0) [periplasm] | several | - | WP_027134602.1 or WP_035485204.1 or WP_051328986.1 | -
Phosphatidylglycerophosphate transport via ABC system (n-C14:1, periplasm) | ATP [cytosol] + H2O [cytosol] + Phosphatidylglycerophosphate (ditetradec-7-enoyl, n-C14:1) [cytosol] => ADP [cytosol] + H+ [cytosol] + Phosphate [cytosol] + Phosphatidylglycerophosphate (ditetradec-7-enoyl, n-C14:1) [periplasm] | several | - | WP_027134602.1 or WP_035485204.1 or WP_051328986.1 | -
Phosphatidylglycerophosphate transport via ABC system (n-C16:0, periplasm) | ATP [cytosol] + H2O [cytosol] + Phosphatidylglycerophosphate (dihexadecanoyl, n-C16:0) [cytosol] => ADP [cytosol] + H+ [cytosol] + Phosphate [cytosol] + Phosphatidylglycerophosphate (dihexadecanoyl, n-C16:0) [periplasm] | several | - | WP_027134602.1 or WP_035485204.1 or WP_051328986.1 | -
Phosphatidylglycerophosphate transport via ABC system (n-C16:1, periplasm) | ATP [cytosol] + H2O [cytosol] + Phosphatidylglycerophosphate (dihexadec-9-enoyl, n-C16:1) [cytosol] => ADP [cytosol] + H+ [cytosol] + Phosphate [cytosol] + Phosphatidylglycerophosphate (dihexadec-9-enoyl, n-C16:1) [periplasm] | several | - | WP_027134602.1 or WP_035485204.1 or WP_051328986.1 | -
Phosphatidylglycerophosphate transport via ABC system (n-C18:0, periplasm) | ATP [cytosol] + H2O [cytosol] + Phosphatidylglycerophosphate (dioctadecanoyl, n-C18:0) [cytosol] => ADP [cytosol] + H+ [cytosol] + Phosphate [cytosol] + Phosphatidylglycerophosphate (dioctadecanoyl, n-C18:0) [periplasm] | several | - | WP_027134602.1 or WP_035485204.1 or WP_051328986.1 | -
Phosphatidylglycerophosphate transport via ABC system (n-C18:1, periplasm) | ATP [cytosol] + H2O [cytosol] + Phosphatidylglycerophosphate (dioctadec-11-enoyl, n-C18:1) [cytosol] => ADP [cytosol] + H+ [cytosol] + Phosphate [cytosol] + Phosphatidylglycerophosphate (dioctadec-11-enoyl, n-C18:1) [periplasm] | several | - | WP_027134602.1 or WP_035485204.1 or WP_051328986.1 | -
Phosphate transport in via three Na+ symporter (periplasm) | 3 Sodium [periplasm] + Phosphate [periplasm] => 3 Sodium [cytosol] + Phosphate [cytosol] | several | - | WP_051328681.1 | -
Inorganic diphosphatase (one proton translocation) (periplasm) | H2O [cytosol] + Diphosphate [cytosol] => 2 Phosphate [cytosol] + H+ [periplasm] | several | 3.6.1.1 | WP_027134555.1 | -
H+/Propionate symporter (periplasm) | H+ [periplasm] + Propionate (n-C3:0) [periplasm] => H+ [cytosol] + Propionate (n-C3:0) [cytosol] | several | - | - | -
L-proline transport via ABC system (periplasm) | ATP [cytosol] + H2O [cytosol] + L-Proline [periplasm] => ADP [cytosol] + H+ [cytosol] + Phosphate [cytosol] + L-Proline [cytosol] | several | - | (WP_027136168.1 and WP_084507862.1) or (WP_027135504.1 and WP_027135505.1 and WP_035485713.1) or (WP_027135936.1 and WP_027135939.1 and WP_035485872.1 and WP_035487886.1) | -
L-proline reversible transport via proton symport (periplasm) | H+ [periplasm] + L-Proline [periplasm] <=> H+ [cytosol] + L-Proline [cytosol] | several | - | WP_027134048.1 | -
L-Prolinylglycine (Pro-Gly) transport via ABC system (periplasm) | ATP [cytosol] + H2O [cytosol] + L-Prolinylglycine [periplasm] => ADP [cytosol] + H+ [cytosol] + Phosphate [cytosol] + L-Prolinylglycine [cytosol] | several | - | WP_027134720.1 and WP_027134721.1 and WP_027134722.1 and WP_027134723.1 and WP_051329112.1 | -
Putrescine transport via ABC system (periplasm) | ATP [cytosol] + H2O [cytosol] + Putrescine [periplasm] => ADP [cytosol] + H+ [cytosol] + Phosphate [cytosol] + Putrescine [cytosol] | several | 3.6.3.31 | WP_035485244.1 or (WP_027132823.1 and WP_027134143.1 and WP_027134411.1 and WP_035485244.1) or (WP_027132894.1 and WP_035485244.1 and WP_051328642.1 and WP_051328643.1) or (WP_027134025.1 and WP_027134408.1 and WP_035485242.1 and WP_084507774.1) or (WP_027134025.1 and WP_027134408.1 and WP_035485242.1 and WP_084507788.1) or (WP_027134143.1 and WP_027134411.1 and WP_035485244.1 and WP_084507787.1) or (WP_027134408.1 and WP_027134823.1 and WP_084507787.1 and WP_084507788.1) or (WP_027136329.1 and WP_027136331.1 and WP_035486051.1 and WP_051329498.1) | -
D-ribose transport via ABC system (periplasm) | ATP [cytosol] + H2O [cytosol] + D-Ribose [periplasm] => ADP [cytosol] + H+ [cytosol] + Phosphate [cytosol] + D-Ribose [cytosol] | several | 3.6.3.17 | WP_051328979.1 or (WP_027132745.1 and WP_027133660.1 and WP_027135542.1) or (WP_027132745.1 and WP_027133660.1 and WP_084506786.1) or (WP_027132745.1 and WP_084506469.1 and WP_084506786.1) or (WP_027132745.1 and WP_084506786.1 and WP_084507692.1) or (WP_027134087.1 and WP_027134088.1 and WP_051329598.1) or (WP_027132988.1 and WP_027133756.1 and WP_027135805.1 and WP_035484722.1) | -
Salmochelin S4 transport via ABC system periplasm | ATP [cytosol] + H2O [cytosol] + Salmochelin-S4 [cytosol] => ADP [cytosol] + H+ [cytosol] + Phosphate [cytosol] + Salmochelin-S4 [periplasm] | several | - | WP_084507461.1 | -
Sulfite transport via ABC system (periplasm) | ATP [cytosol] + H2O [cytosol] + Sulfite [periplasm] => ADP [cytosol] + H+ [cytosol] + Phosphate [cytosol] + Sulfite [cytosol] | several | - | WP_027134963.1 and WP_027135204.1 and WP_027135205.1 and WP_035485582.1 | -
Spermidine transport via ABC system (periplasm) | ATP [cytosol] + H2O [cytosol] + Spermidine [periplasm] => ADP [cytosol] + H+ [cytosol] + Phosphate [cytosol] + Spermidine [cytosol] | several | 3.6.3.31 | (WP_027132823.1 and WP_027134143.1 and WP_027134411.1 and WP_035485244.1) or (WP_027132894.1 and WP_035485244.1 and WP_051328642.1 and WP_051328643.1) or (WP_027134143.1 and WP_027134411.1 and WP_035485244.1 and WP_084507787.1) or (WP_027136329.1 and WP_027136331.1 and WP_035486051.1 and WP_051329498.1) | -
Taurine transport via ABC system (periplasm) | ATP [cytosol] + H2O [cytosol] + Taurine [periplasm] => ADP [cytosol] + H+ [cytosol] + Phosphate [cytosol] + Taurine [cytosol] | several | 3.6.3.36 | WP_027136113.1 and WP_027136115.1 and WP_035484837.1 | -
L-threonine transport via ABC system (periplasm) | ATP [cytosol] + H2O [cytosol] + L-Threonine [periplasm] => ADP [cytosol] + H+ [cytosol] + Phosphate [cytosol] + L-Threonine [cytosol] | several | - | WP_027132845.1 and WP_027132846.1 and WP_027132847.1 and WP_027134647.1 and WP_035484650.1 | -
UHBZ1t LPAREN pp RPAREN | H+ [periplasm] + 4-Hydroxybenzoate [periplasm] <=> 4-Hydroxybenzoate [cytosol] + H+ [cytosol] | several | - | WP_084507837.1 | -
Urea transport via facilitate diffusion (periplasm) | Urea [periplasm] <=> Urea [cytosol] | several | - | - | -
Uridine transport in via proton symport (periplasm) | H+ [periplasm] + Uridine [periplasm] <=> H+ [cytosol] + Uridine [cytosol] | several | - | - | -
L-valine transport via ABC system (periplasm) | ATP [cytosol] + H2O [cytosol] + L-Valine [periplasm] => ADP [cytosol] + H+ [cytosol] + Phosphate [cytosol] + L-Valine [cytosol] | several | - | (WP_027135936.1 and WP_027135939.1 and WP_035485872.1 and WP_035487886.1) or (WP_027132845.1 and WP_027132846.1 and WP_027132847.1 and WP_027134647.1 and WP_035484650.1) | -
Xanthosine transport via proton symport (periplasm) | H+ [periplasm] + Xanthosine [periplasm] <=> H+ [cytosol] + Xanthosine [cytosol] | several | - | - | -
L-arabinose transport via ABC system (periplasm) | ATP [cytosol] + H2O [cytosol] + L-Arabinose [periplasm] => ADP [cytosol] + L-Arabinose [cytosol] + H+ [cytosol] + Phosphate [cytosol] | several | 3.6.3.17 | WP_027133175.1 and WP_027133176.1 and WP_027133177.1 | -
L-arabinose transport via proton antiport (periplasm) | L-Arabinose [cytosol] + H+ [periplasm] => H+ [cytosol] + L-Arabinose [periplasm] | several | - | WP_027135484.1 | -
L-arginine transport via ABC system (periplasm) | ATP [cytosol] + H2O [cytosol] + L-Arginine [periplasm] => ADP [cytosol] + L-Arginine [cytosol] + H+ [cytosol] + Phosphate [cytosol] | several | 3.6.3.21 | (WP_027134207.1 and WP_027134680.1) or (WP_027133308.1 and WP_027133309.1 and WP_027133313.1 and WP_035484825.1) or (WP_027135936.1 and WP_027135939.1 and WP_035485872.1 and WP_035487886.1) | -
L-arginine transport out via proton antiport (cytoplasm to periplasm) | L-Arginine [cytosol] + H+ [periplasm] => H+ [cytosol] + L-Arginine [periplasm] | several | - | WP_027133254.1 | -
Arsenate reversible transport via symport (periplasm) | H+ [periplasm] + Arsenate [periplasm] <=> Arsenate [cytosol] + H+ [cytosol] | several | - | - | -
Arsenate transporter via sodium antiport (periplasm) | Arsenate [cytosol] + Sodium [periplasm] => Sodium [cytosol] + Arsenate [periplasm] | several | - | WP_027135637.1 | -
D-carnitine outward transport (H+ antiport) | D-Carnitine [periplasm] + H+ [periplasm] <=> D-Carnitine [cytosol] + H+ [cytosol] | several | - | WP_027134048.1 | -
L-carnitine/D-carnitine antiporter (periplasm) | D-Carnitine [cytosol] + L-Carnitine [periplasm] => L-Carnitine [cytosol] + D-Carnitine [periplasm] | several | - | - | -
Chromate transport via ABC system (periplasm) | ATP [cytosol] + H2O [cytosol] + Chromate [periplasm] => ADP [cytosol] + H+ [cytosol] + Phosphate [cytosol] + Chromate [cytosol] | several | - | WP_027134963.1 and WP_027135204.1 and WP_027135205.1 and WP_035485582.1 | -
Chromate transport out via proton antiport (cytoplasm to periplasm) | H+ [periplasm] + Chromate [cytosol] => H+ [cytosol] + Chromate [periplasm] | several | - | WP_027135029.1 and WP_035485206.1 | -
L-cysteine uptake via ABC system (periplasm) | ATP [cytosol] + H2O [cytosol] + L-Cysteine [periplasm] => ADP [cytosol] + L-Cysteine [cytosol] + H+ [cytosol] + Phosphate [cytosol] | several | 3.6.3.21 | WP_027134363.1 and WP_027134364.1 and WP_084507769.1 | -
L-cysteine export via facilitated transport | L-Cysteine [cytosol] => L-Cysteine [periplasm] | several | - | WP_035484929.1 | -
D-arabinose transport via ABC system (periplasm) | ATP [cytosol] + H2O [cytosol] + D Arabinose [periplasm] => ADP [cytosol] + H+ [cytosol] + Phosphate [cytosol] + D Arabinose [cytosol] | several | - | WP_027133175.1 and WP_027133176.1 and WP_027133177.1 | -
D-arabinose transport via proton antiport (periplasm) | H+ [periplasm] + D Arabinose [cytosol] => H+ [cytosol] + D Arabinose [periplasm] | several | - | WP_027135484.1 or WP_084507151.1 | -
Indole transport via proton symport, irreversible (periplasm) | H+ [cytosol] + Indole [cytosol] => H+ [periplasm] + Indole [periplasm] | several | - | WP_027133827.1 or WP_035485697.1 or (WP_027133826.1 and WP_027133827.1) or (WP_027133826.1 and WP_035485056.1) or (WP_027133826.1 and WP_027133827.1 and WP_035484954.1) | -
Indole transport via proton symport, reversible (periplasm) | H+ [periplasm] + Indole [periplasm] <=> H+ [cytosol] + Indole [cytosol] | several | - | - | -
L-lysine transport via ABC system (periplasm) | ATP [cytosol] + H2O [cytosol] + L-Lysine [periplasm] => ADP [cytosol] + H+ [cytosol] + L-Lysine [cytosol] + Phosphate [cytosol] | several | 3.6.3.21 | (WP_027134207.1 and WP_027134680.1) or (WP_027133308.1 and WP_027133309.1 and WP_027133313.1 and WP_035484825.1) | -
L-lysine transport out via proton antiport (cytoplasm to periplasm) | L-Lysine [cytosol] + H+ [periplasm] => H+ [cytosol] + L-Lysine [periplasm] | several | - | WP_027132974.1 or WP_027133254.1 | -

Subsystem: Transport, Inner Membrane